A KEGG organism pathway
Organism: Tenacibaculum finnmarkense (Prokaryotes > Bacteria > Bacteroidota > Tenacibaculum)
Genes are placed on KEGG's reference pathway by orthology. The organism may not use every step.
Only part of this genome's gene assignments is listed here.

Reaction sequence 1:
(1) L-Aspartate => 4-Phospho-L-aspartate. ATP + L-Aspartate <=> ADP + 4-Phospho-L-aspartate (R00480, EC 2.7.2.4). Catalysed by aspartate kinase: PJJ26_12520; bifunctional aspartokinase / homoserine dehydrogenase 1: thrA (PJJ26_05690), thrA (PJJ26_07385).
(2) 4-Phospho-L-aspartate => L-Aspartate 4-semialdehyde. L-Aspartate 4-semialdehyde + Orthophosphate + NADP+ <=> 4-Phospho-L-aspartate + NADPH + H+ (R02291, EC 1.2.1.11). Catalysed by aspartate-semialdehyde dehydrogenase: PJJ26_00975.
(3) L-Aspartate 4-semialdehyde <=> L-Homoserine. L-Homoserine + NAD+ <=> L-Aspartate 4-semialdehyde + NADH + H+ (R01773, EC 1.1.1.3). Catalysed by bifunctional aspartokinase / homoserine dehydrogenase 1: thrA. Alternatively: L-Homoserine + NADP+ <=> L-Aspartate 4-semialdehyde + NADPH + H+ (R01775, EC 1.1.1.3). Catalysed by bifunctional aspartokinase / homoserine dehydrogenase 1: thrA.
(4) L-Homoserine => O-Phospho-L-homoserine. ATP + L-Homoserine <=> ADP + O-Phospho-L-homoserine (R01771, EC 2.7.1.39). Catalysed by homoserine kinase: PJJ26_07390.
(5) O-Phospho-L-homoserine => L-Threonine. O-Phospho-L-homoserine + H2O <=> L-Threonine + Orthophosphate (R01466, EC 4.2.3.1). Catalysed by threonine synthase: thrC (PJJ26_07395).

Reaction sequence 2:
(1) Glycine + Lipoylprotein <=> [Protein]-S8-aminomethyldihydrolipoyllysine + CO2 (R03425, EC 1.4.4.2). Catalysed by glycine cleavage system P protein (glycine dehydrogenase): gcvP (PJJ26_09205).
(2) [Protein]-S8-aminomethyldihydrolipoyllysine + Tetrahydrofolate <=> Dihydrolipoylprotein + 5,10-Methylenetetrahydrofolate + Ammonia (R04125, EC 2.1.2.10). Catalysed by glycine cleavage system T protein (aminomethyltransferase): gcvT (PJJ26_05150).
(3) Dihydrolipoylprotein => Lipoylprotein. Dihydrolipoylprotein + NAD+ <=> Lipoylprotein + NADH + H+ (R03815, EC 1.8.1.4). Catalysed by dihydrolipoyl dehydrogenase: lpdA (PJJ26_08665), lpdA (PJJ26_10955).
(4) From the substrate of step 2: Glycine + Tetrahydrofolate => Ammonia + 5,10-Methylenetetrahydrofolate. Glycine + Tetrahydrofolate + NAD+ <=> 5,10-Methylenetetrahydrofolate + Ammonia + CO2 + NADH + H+ (R01221, EC 1.4.1.27). Catalysed by glycine cleavage system P protein (glycine dehydrogenase): gcvP; dihydrolipoyl dehydrogenase: lpdA; glycine cleavage system T protein (aminomethyltransferase): gcvT; glycine cleavage system H protein: gcvH (PJJ26_01515).

Reaction sequence 3 (genes listed for only part of it):
(1) 3-Phospho-D-glycerate <=> 3-Phosphonooxypyruvate. 3-Phospho-D-glycerate + NAD+ <=> 3-Phosphonooxypyruvate + NADH + H+ (R01513, EC 1.1.1.95). Catalysed by D-3-phosphoglycerate dehydrogenase / 2-oxoglutarate reductase: PJJ26_01880.
(2) 3-Phosphonooxypyruvate <=> O-Phospho-L-serine. O-Phospho-L-serine + 2-Oxoglutarate <=> 3-Phosphonooxypyruvate + L-Glutamate (R04173, EC 2.6.1.52). Catalysed by phosphoserine aminotransferase: serC (PJJ26_07440).
(3) O-Phospho-L-serine => L-Serine. Reaction R00582.

Further reactions:
Glycine <=> L-Serine. 5,10-Methylenetetrahydrofolate + Glycine + H2O <=> Tetrahydrofolate + L-Serine (R00945, EC 2.1.2.1). Catalysed by glycine hydroxymethyltransferase: PJJ26_06265.
L-Serine => Pyruvate. L-Serine <=> Pyruvate + Ammonia (R00220, EC 4.3.1.19). Catalysed by threonine dehydratase: ilvA (PJJ26_05825).
L-Serine + L-Homocysteine => L-Cystathionine. L-Serine + L-Homocysteine <=> L-Cystathionine + H2O (R01290, EC 4.2.1.22). Catalysed by cystathionine beta-synthase: PJJ26_06955.
Glycine <=> L-2-Amino-3-oxobutanoic acid. Acetyl-CoA + Glycine <=> CoA + L-2-Amino-3-oxobutanoic acid (R00371, EC 2.3.1.29). Catalysed by glycine C-acetyltransferase: kbl (PJJ26_01845).
L-Threonine => 2-Oxobutanoate. L-Threonine <=> 2-Oxobutanoate + Ammonia (R00996, EC 4.3.1.19). Catalysed by threonine dehydratase: ilvA.
L-Serine => L-Cysteine. L-Serine + Hydrogen sulfide <=> L-Cysteine + H2O (R00891, EC 4.2.1.22). Catalysed by cystathionine beta-synthase: PJJ26_06955.
L-Serine => L-Tryptophan. L-Serine + Indoleglycerol phosphate <=> L-Tryptophan + D-Glyceraldehyde 3-phosphate + H2O (R02722, EC 4.2.1.20). Catalysed by tryptophan synthase alpha chain: trpA (PJJ26_10470); tryptophan synthase beta chain: trpB (PJJ26_10475).
2-Phospho-D-glycerate <=> 3-Phospho-D-glycerate (R01518, EC 5.4.2.12). Catalysed by 2,3-bisphosphoglycerate-independent phosphoglycerate mutase: gpmI (PJJ26_02355).

This pathway is Glycine, serine and threonine metabolism - Tenacibaculum finnmarkense.
KEGG pathway tfi00260
Class: Metabolism > Amino acid metabolism

Modules complete in this genome:
Threonine biosynthesis, aspartate => homoserine => threonine (M00018)
Glycine cleavage system (M00621)
